# Phytohormone action > gibberellin > biosynthesis > gibberellin 20-oxidase

Organism: Oryza sativa ssp. indica
Source: MapMan bin assignment (PLAZA 5.0)

Genes assigned to this bin (4):
- OsR498G0102466500.01
- OsR498G0307394300.01
- OsR498G0510868000.01
- OsR498G0713593700.01

Identifier: 11.6.1.5
Parent bin: Phytohormone action > gibberellin > biosynthesis
